MapMan bin: Protein biosynthesis > aminoacyl-tRNA synthetase activities > aspartate-tRNA ligase
Species: Davidia involucrata
Database: MapMan bin assignment (PLAZA 5.0)
Identifier: 17.2.4
Parent bin: Protein biosynthesis > aminoacyl-tRNA synthetase activities

Genes assigned to this bin (4):
Dinv16064 Dinv00780 Dinv09454 Dinv09528
